Metabolism of xenobiotics by cytochrome P450 - Xenopus tropicalis (tropical clawed frog)
KEGG pathway xtr00980
Organism: Xenopus tropicalis (tropical clawed frog) (Eukaryotes > Animals > Amphibians > Anura)
Derived from the reference map by orthology, which does not show that the pathway is active here.
Class: Metabolism > Xenobiotics biodegradation and metabolism

Reactions
- Naphthalene => (1S,2R)-Naphthalene 1,2-oxide + (1R,2S)-Naphthalene 1,2-oxide. Naphthalene + NADPH + Oxygen + H+ <=> (1R,2S)-Naphthalene 1,2-oxide + NADP+ + H2O (R07000, EC 1.14.14.1). Catalysed by cytochrome P450 family 2 subfamily F: cyp2a6.13 (116406634).
- (1R,2S)-Naphthalene 1,2-oxide => (1R)-Hydroxy-(2R)-glutathionyl-1,2-dihydronaphthalene. (1R,2S)-Naphthalene 1,2-oxide + Glutathione <=> (1R)-Hydroxy-(2R)-glutathionyl-1,2-dihydronaphthalene (R07002, EC 2.5.1.18). Catalysed by glutathione S-transferase: 100127860, 100496158, 100498331, mgst2 (101731146), gstm1 (448387), gstt1 (448525), gsto2 (448662), mgst3 (448730), mgst1 (496690), gstt1l.2 (496693), gsto1 (496704), gsta4 (549430), XB5796436 (734071); prostaglandin-H2 D-isomerase / glutathione transferase: hpgds (448666); glutathione S-transferase kappa 1: gstk1 (496688); glutathione S-transferase P: 100490385, 101730710, gstp1 (549395).
- (1R,2S)-Naphthalene 1,2-oxide => 1,2-Dihydronaphthalene-1,2-diol. (1R,2S)-Naphthalene 1,2-oxide + H2O <=> 1,2-Dihydronaphthalene-1,2-diol (R07013, EC 3.3.2.9). Catalysed by microsomal epoxide hydrolase: ephx1 (100158543), 105946059.
- 1,2-Dihydronaphthalene-1,2-diol => Naphthalene-1,2-diol. 1,2-Dihydronaphthalene-1,2-diol + NADP+ <=> Naphthalene-1,2-diol + NADPH + H+ (R07015, EC 1.3.1.20). Catalysed by dihydrodiol dehydrogenase / D-xylose 1-dehydrogenase (NADP): dhdh (100145807), dhdhl (448579).
- (1S,2R)-Naphthalene 1,2-oxide => (1R)-Glutathionyl-(2R)-hydroxy-1,2-dihydronaphthalene. (1S,2R)-Naphthalene 1,2-oxide + Glutathione <=> (1R)-Glutathionyl-(2R)-hydroxy-1,2-dihydronaphthalene (R07003, EC 2.5.1.18). Catalysed by glutathione S-transferase: 100127860, 100496158, 100498331, mgst2, gstm1, gstt1, gsto2, mgst3, mgst1, gstt1l.2, gsto1, gsta4, XB5796436; prostaglandin-H2 D-isomerase / glutathione transferase: hpgds; glutathione S-transferase kappa 1: gstk1; glutathione S-transferase P: 100490385, 101730710, gstp1.
- (1S,2R)-Naphthalene 1,2-oxide => (1S)-Hydroxy-(2S)-glutathionyl-1,2-dihydronaphthalene. (1S,2R)-Naphthalene 1,2-oxide + Glutathione <=> (1S)-Hydroxy-(2S)-glutathionyl-1,2-dihydronaphthalene (R07004, EC 2.5.1.18). Catalysed by glutathione S-transferase: 100127860, 100496158, 100498331, mgst2, gstm1, gstt1, gsto2, mgst3, mgst1, gstt1l.2, gsto1, gsta4, XB5796436; prostaglandin-H2 D-isomerase / glutathione transferase: hpgds; glutathione S-transferase kappa 1: gstk1; glutathione S-transferase P: 100490385, 101730710, gstp1.
- (1S,2R)-Naphthalene 1,2-oxide => 1,2-Dihydronaphthalene-1,2-diol. (1S,2R)-Naphthalene 1,2-oxide + H2O <=> 1,2-Dihydronaphthalene-1,2-diol (R07014, EC 3.3.2.9). Catalysed by microsomal epoxide hydrolase: ephx1, 105946059.
- Naphthalene => (1S,2R)-Naphthalene 1,2-oxide + (1R,2S)-Naphthalene 1,2-oxide. Naphthalene + NADPH + Oxygen + H+ <=> (1S,2R)-Naphthalene 1,2-oxide + NADP+ + H2O (R07001, EC 1.14.14.1). Catalysed by cytochrome P450 family 2 subfamily F: cyp2a6.13.
- 1-Nitronaphthalene-7,8-oxide => 1-Nitro-7-hydroxy-8-glutathionyl-7,8-dihydronaphthalene. 1-Nitronaphthalene-7,8-oxide + Glutathione <=> 1-Nitro-7-hydroxy-8-glutathionyl-7,8-dihydronaphthalene (R07023, EC 2.5.1.18). Catalysed by glutathione S-transferase: 100127860, 100496158, 100498331, mgst2, gstm1, gstt1, gsto2, mgst3, mgst1, gstt1l.2, gsto1, gsta4, XB5796436; prostaglandin-H2 D-isomerase / glutathione transferase: hpgds; glutathione S-transferase kappa 1: gstk1; glutathione S-transferase P: 100490385, 101730710, gstp1.
- 1-Nitronaphthalene-7,8-oxide => 1-Nitro-7-glutathionyl-8-hydroxy-7,8-dihydronaphthalene. 1-Nitronaphthalene-7,8-oxide + Glutathione <=> 1-Nitro-7-glutathionyl-8-hydroxy-7,8-dihydronaphthalene (R07024, EC 2.5.1.18). Catalysed by glutathione S-transferase: 100127860, 100496158, 100498331, mgst2, gstm1, gstt1, gsto2, mgst3, mgst1, gstt1l.2, gsto1, gsta4, XB5796436; prostaglandin-H2 D-isomerase / glutathione transferase: hpgds; glutathione S-transferase kappa 1: gstk1; glutathione S-transferase P: 100490385, 101730710, gstp1.
- 1-Nitronaphthalene-5,6-oxide => 1-Nitro-5-hydroxy-6-glutathionyl-5,6-dihydronaphthalene. 1-Nitronaphthalene-5,6-oxide + Glutathione <=> 1-Nitro-5-hydroxy-6-glutathionyl-5,6-dihydronaphthalene (R07025, EC 2.5.1.18). Catalysed by glutathione S-transferase: 100127860, 100496158, 100498331, mgst2, gstm1, gstt1, gsto2, mgst3, mgst1, gstt1l.2, gsto1, gsta4, XB5796436; prostaglandin-H2 D-isomerase / glutathione transferase: hpgds; glutathione S-transferase kappa 1: gstk1; glutathione S-transferase P: 100490385, 101730710, gstp1.
- 1-Nitronaphthalene-5,6-oxide => 1-Nitro-5-glutathionyl-6-hydroxy-5,6-dihydronaphthalene. 1-Nitronaphthalene-5,6-oxide + Glutathione <=> 1-Nitro-5-glutathionyl-6-hydroxy-5,6-dihydronaphthalene (R07026, EC 2.5.1.18). Catalysed by glutathione S-transferase: 100127860, 100496158, 100498331, mgst2, gstm1, gstt1, gsto2, mgst3, mgst1, gstt1l.2, gsto1, gsta4, XB5796436; prostaglandin-H2 D-isomerase / glutathione transferase: hpgds; glutathione S-transferase kappa 1: gstk1; glutathione S-transferase P: 100490385, 101730710, gstp1.
- 1-Nitronaphthalene-5,6-oxide => 1-Nitro-5,6-dihydroxy-dihydronaphthalene. 1-Nitronaphthalene-5,6-oxide + H2O <=> 1-Nitro-5,6-dihydroxy-dihydronaphthalene (R07027, EC 3.3.2.9). Catalysed by microsomal epoxide hydrolase: ephx1, 105946059.
- Bromobenzene-3,4-oxide => 3,4-Dihydro-3-hydroxy-4-S-glutathionyl bromobenzene. Bromobenzene-3,4-oxide + Glutathione <=> 3,4-Dihydro-3-hydroxy-4-S-glutathionyl bromobenzene (R07069, EC 2.5.1.18). Catalysed by glutathione S-transferase: 100127860, 100496158, 100498331, mgst2, gstm1, gstt1, gsto2, mgst3, mgst1, gstt1l.2, gsto1, gsta4, XB5796436; prostaglandin-H2 D-isomerase / glutathione transferase: hpgds; glutathione S-transferase kappa 1: gstk1; glutathione S-transferase P: 100490385, 101730710, gstp1.
- Bromobenzene-3,4-oxide => Bromobenzene-3,4-dihydrodiol. Bromobenzene-3,4-oxide + H2O <=> Bromobenzene-3,4-dihydrodiol (R07071, EC 3.3.2.9). Catalysed by microsomal epoxide hydrolase: ephx1, 105946059.
- Bromobenzene-2,3-oxide => 2,3-Dihydro-2-S-glutathionyl-3-hydroxy bromobenzene. Bromobenzene-2,3-oxide + Glutathione <=> 2,3-Dihydro-2-S-glutathionyl-3-hydroxy bromobenzene (R07070, EC 2.5.1.18). Catalysed by glutathione S-transferase: 100127860, 100496158, 100498331, mgst2, gstm1, gstt1, gsto2, mgst3, mgst1, gstt1l.2, gsto1, gsta4, XB5796436; prostaglandin-H2 D-isomerase / glutathione transferase: hpgds; glutathione S-transferase kappa 1: gstk1; glutathione S-transferase P: 100490385, 101730710, gstp1.
- Bromobenzene-2,3-oxide => Bromobenzene-2,3-dihydrodiol. Bromobenzene-2,3-oxide + H2O <=> Bromobenzene-2,3-dihydrodiol (R07072, EC 3.3.2.9). Catalysed by microsomal epoxide hydrolase: ephx1, 105946059.
- Benzo[a]pyrene => Benzo[a]pyrene-4,5-oxide + Benzo[a]pyrene-9,10-oxide + Benzo[a]pyrene-7,8-oxide. Benzo[a]pyrene + NADPH + Oxygen + H+ <=> Benzo[a]pyrene-9,10-oxide + NADP+ + H2O (R07079, EC 1.14.14.1). Catalysed by cytochrome P450 family 1 subfamily B1: cyp1b1 (100490477).
- Benzo[a]pyrene-7,8-oxide => Benzo[a]pyrene-7,8-dihydrodiol. Benzo[a]pyrene-7,8-oxide + H2O <=> Benzo[a]pyrene-7,8-dihydrodiol (R07082, EC 3.3.2.9). Catalysed by microsomal epoxide hydrolase: ephx1, 105946059.
- Benzo[a]pyrene-7,8-dihydrodiol => 7,8-Dihydro-7-hydroxy-8-S-glutathionyl-benzo[a]pyrene. Benzo[a]pyrene-7,8-dihydrodiol + Glutathione <=> 7,8-Dihydro-7-hydroxy-8-S-glutathionyl-benzo[a]pyrene + H2O (R07084, EC 2.5.1.18). Catalysed by glutathione S-transferase: 100127860, 100496158, 100498331, mgst2, gstm1, gstt1, gsto2, mgst3, mgst1, gstt1l.2, gsto1, gsta4, XB5796436; prostaglandin-H2 D-isomerase / glutathione transferase: hpgds; glutathione S-transferase kappa 1: gstk1; glutathione S-transferase P: 100490385, 101730710, gstp1.
- Benzo[a]pyrene-7,8-dihydrodiol => Benzo[a]pyrene-7,8-dihydrodiol-9,10-oxide. Benzo[a]pyrene-7,8-dihydrodiol + NADPH + Oxygen + H+ <=> Benzo[a]pyrene-7,8-dihydrodiol-9,10-oxide + NADP+ + H2O (R07085, EC 1.14.14.1). Catalysed by cytochrome P450 family 1 subfamily B1: cyp1b1.
- 9-Hydroxybenzo[a]pyrene => 9-Hydroxybenzo[a]pyrene-4,5-oxide. 9-Hydroxybenzo[a]pyrene + NADPH + Oxygen + H+ <=> 9-Hydroxybenzo[a]pyrene-4,5-oxide + NADP+ + H2O (R07087, EC 1.14.14.1). Catalysed by cytochrome P450 family 1 subfamily B1: cyp1b1.
- Benzo[a]pyrene-4,5-oxide => 4,5-Dihydro-4-hydroxy-5-S-glutathionyl-benzo[a]pyrene. Benzo[a]pyrene-4,5-oxide + Glutathione <=> 4,5-Dihydro-4-hydroxy-5-S-glutathionyl-benzo[a]pyrene (R07083, EC 2.5.1.18). Catalysed by glutathione S-transferase: 100127860, 100496158, 100498331, mgst2, gstm1, gstt1, gsto2, mgst3, mgst1, gstt1l.2, gsto1, gsta4, XB5796436; prostaglandin-H2 D-isomerase / glutathione transferase: hpgds; glutathione S-transferase kappa 1: gstk1; glutathione S-transferase P: 100490385, 101730710, gstp1.
- Benzo[a]pyrene => Benzo[a]pyrene-4,5-oxide + Benzo[a]pyrene-9,10-oxide + Benzo[a]pyrene-7,8-oxide. Benzo[a]pyrene + NADPH + Oxygen + H+ <=> Benzo[a]pyrene-7,8-oxide + NADP+ + H2O (R07080, EC 1.14.14.1). Catalysed by cytochrome P450 family 1 subfamily B1: cyp1b1.
- Benzo[a]pyrene => Benzo[a]pyrene-4,5-oxide + Benzo[a]pyrene-9,10-oxide + Benzo[a]pyrene-7,8-oxide. Benzo[a]pyrene + NADPH + Oxygen + H+ <=> Benzo[a]pyrene-4,5-oxide + NADP+ + H2O (R07081, EC 1.14.14.1). Catalysed by cytochrome P450 family 1 subfamily B1: cyp1b1.
- 2,2-Dichloroacetaldehyde => S-(2,2-Dichloro-1-hydroxy)ethyl glutathione. 2,2-Dichloroacetaldehyde + Glutathione <=> S-(2,2-Dichloro-1-hydroxy)ethyl glutathione (R07091, EC 2.5.1.18). Catalysed by glutathione S-transferase: 100127860, 100496158, 100498331, mgst2, gstm1, gstt1, gsto2, mgst3, mgst1, gstt1l.2, gsto1, gsta4, XB5796436; prostaglandin-H2 D-isomerase / glutathione transferase: hpgds; glutathione S-transferase kappa 1: gstk1; glutathione S-transferase P: 100490385, 101730710, gstp1.
- 1,1-Dichloroethylene epoxide => 2-(S-Glutathionyl)acetyl chloride. 1,1-Dichloroethylene epoxide + Glutathione <=> 2-(S-Glutathionyl)acetyl chloride + Hydrochloric acid (R07092, EC 2.5.1.18). Catalysed by glutathione S-transferase: 100127860, 100496158, 100498331, mgst2, gstm1, gstt1, gsto2, mgst3, mgst1, gstt1l.2, gsto1, gsta4, XB5796436; prostaglandin-H2 D-isomerase / glutathione transferase: hpgds; glutathione S-transferase kappa 1: gstk1; glutathione S-transferase P: 100490385, 101730710, gstp1.
- 2-(S-Glutathionyl)acetyl chloride => 2-(S-Glutathionyl)acetyl glutathione. 2-(S-Glutathionyl)acetyl chloride + Glutathione <=> 2-(S-Glutathionyl)acetyl glutathione + Hydrochloric acid (R07094, EC 2.5.1.18). Catalysed by glutathione S-transferase: 100127860, 100496158, 100498331, mgst2, gstm1, gstt1, gsto2, mgst3, mgst1, gstt1l.2, gsto1, gsta4, XB5796436; prostaglandin-H2 D-isomerase / glutathione transferase: hpgds; glutathione S-transferase kappa 1: gstk1; glutathione S-transferase P: 100490385, 101730710, gstp1.
- Chloroacetyl chloride => S-(2-Chloroacetyl)glutathione. Chloroacetyl chloride + Glutathione <=> S-(2-Chloroacetyl)glutathione + Hydrochloric acid (R07093, EC 2.5.1.18). Catalysed by glutathione S-transferase: 100127860, 100496158, 100498331, mgst2, gstm1, gstt1, gsto2, mgst3, mgst1, gstt1l.2, gsto1, gsta4, XB5796436; prostaglandin-H2 D-isomerase / glutathione transferase: hpgds; glutathione S-transferase kappa 1: gstk1; glutathione S-transferase P: 100490385, 101730710, gstp1.
- Chloral hydrate => Trichloroacetate. Chloral hydrate + NAD+ <=> Trichloroacetate + NADH + H+ (R07104, EC 1.2.1.5). Catalysed by aldehyde dehydrogenase (NAD(P)+): aldh3b1 (100145787), aldh3b4 (548883).
- Chloral hydrate => Trichloroethanol. Chloral hydrate + NADH + H+ <=> Trichloroethanol + NAD+ + H2O (R07105, EC 1.1.1.1). Catalysed by S-(hydroxymethyl)glutathione dehydrogenase / alcohol dehydrogenase: adh5 (497007); alcohol dehydrogenase 1/7: 100486839, adh7 (100487608), 100487777, adh1 (496861), adh6 (496906), adh1b (496916), adh1c (594969); alcohol dehydrogenase 4: adh4 (100488250).
- Trichloroethanol <=> Trichloroethanol glucuronide. Trichloroethanol + UDP-glucuronate <=> Trichloroethanol glucuronide + UDP (R07106, EC 2.4.1.17). Catalysed by glucuronosyltransferase: ugt1a6 (100135191), ugt1a1 (100489505), 101731695, 116406461, ugt2a1 (447975).
- Trichloroethene => S-(1,2-Dichlorovinyl)glutathione. Trichloroethene + Glutathione <=> S-(1,2-Dichlorovinyl)glutathione + Hydrochloric acid (R07100, EC 2.5.1.18). Catalysed by glutathione S-transferase: 100127860, 100496158, 100498331, mgst2, gstm1, gstt1, gsto2, mgst3, mgst1, gstt1l.2, gsto1, gsta4, XB5796436; prostaglandin-H2 D-isomerase / glutathione transferase: hpgds; glutathione S-transferase kappa 1: gstk1; glutathione S-transferase P: 100490385, 101730710, gstp1.
- 2-Bromoacetaldehyde => S-(Formylmethyl)glutathione. 2-Bromoacetaldehyde + Glutathione <=> S-(Formylmethyl)glutathione + Hydrobromic acid (R07116, EC 2.5.1.18). Catalysed by glutathione S-transferase: 100127860, 100496158, 100498331, mgst2, gstm1, gstt1, gsto2, mgst3, mgst1, gstt1l.2, gsto1, gsta4, XB5796436; prostaglandin-H2 D-isomerase / glutathione transferase: hpgds; glutathione S-transferase kappa 1: gstk1; glutathione S-transferase P: 100490385, 101730710, gstp1.
- 1,2-Dibromoethane => Glutathione episulfonium ion. 1,2-Dibromoethane + Glutathione + H+ <=> Glutathione episulfonium ion + 2 Hydrobromic acid (R07113, EC 2.5.1.18). Catalysed by glutathione S-transferase: 100127860, 100496158, 100498331, mgst2, gstm1, gstt1, gsto2, mgst3, mgst1, gstt1l.2, gsto1, gsta4, XB5796436; prostaglandin-H2 D-isomerase / glutathione transferase: hpgds; glutathione S-transferase kappa 1: gstk1; glutathione S-transferase P: 100490385, 101730710, gstp1.
- Aflatoxin B1-exo-8,9-epoxide => Aflatoxin B1exo-8,9-epoxide-GSH. Aflatoxin B1-exo-8,9-epoxide + Glutathione <=> Aflatoxin B1exo-8,9-epoxide-GSH (R09409, EC 2.5.1.18). Catalysed by glutathione S-transferase: 100127860, 100496158, 100498331, mgst2, gstm1, gstt1, gsto2, mgst3, mgst1, gstt1l.2, gsto1, gsta4, XB5796436; prostaglandin-H2 D-isomerase / glutathione transferase: hpgds; glutathione S-transferase kappa 1: gstk1; glutathione S-transferase P: 100490385, 101730710, gstp1.
- Aflatoxin B1-exo-8,9-epoxide => Aflatoxin B1 diol. Aflatoxin B1-exo-8,9-epoxide + H2O <=> Aflatoxin B1 diol (R09410, EC 3.3.2.9). Catalysed by microsomal epoxide hydrolase: ephx1, 105946059.
- Aflatoxin B1 dialdehyde <=> 1,2,3,4-Tetrahydro-alpha,7-dihydroxy-beta-(hydroxymethyl)-9-methoxy-3,4-dioxocyclopenta[c][1]benzopyran-6-propanal (R09412). Catalysed by aflatoxin B1 aldehyde reductase: akr7a2 (447982).
- 1,2,3,4-Tetrahydro-alpha,7-dihydroxy-beta-(hydroxymethyl)-9-methoxy-3,4-dioxocyclopenta[c][1]benzopyran-6-propanal <=> 6-[2,3-Dihydroxy-1-(hydroxymethyl)propyl]-1,2-dihydro-7-hydroxy-9-methoxy-cyclopenta[c][1]benzopyran-3,4-dione (R09414). Catalysed by aflatoxin B1 aldehyde reductase: akr7a2.
- Aflatoxin B1 dialdehyde <=> alpha-(1,2-Dihydroxyethyl)-1,2,3,4-tetrahydro-7-hydroxy-9-methoxy-3,4-dioxocyclopenta[c][1]benzopyran-6-acetaldehyde (R09413). Catalysed by aflatoxin B1 aldehyde reductase: akr7a2.
- alpha-(1,2-Dihydroxyethyl)-1,2,3,4-tetrahydro-7-hydroxy-9-methoxy-3,4-dioxocyclopenta[c][1]benzopyran-6-acetaldehyde <=> 6-[2,3-Dihydroxy-1-(hydroxymethyl)propyl]-1,2-dihydro-7-hydroxy-9-methoxy-cyclopenta[c][1]benzopyran-3,4-dione (R09415). Catalysed by aflatoxin B1 aldehyde reductase: akr7a2.
- 7,12-Dimethylbenz[a]anthracene => 1a,11b-Dihydro-4,9-dimethylbenz[a]anthra[3,4-b]oxirene. 7,12-Dimethylbenz[a]anthracene + Oxygen + NADPH + H+ <=> 1a,11b-Dihydro-4,9-dimethylbenz[a]anthra[3,4-b]oxirene + H2O + NADP+ (R09416, EC 1.14.14.1). Catalysed by cytochrome P450 family 1 subfamily B1: cyp1b1.
- 1a,11b-Dihydro-4,9-dimethylbenz[a]anthra[3,4-b]oxirene => trans-3,4-Dihydro-3,4-dihydroxy-7,12-dimethylbenz[a]anthracene. 1a,11b-Dihydro-4,9-dimethylbenz[a]anthra[3,4-b]oxirene + H2O <=> trans-3,4-Dihydro-3,4-dihydroxy-7,12-dimethylbenz[a]anthracene (R09417, EC 3.3.2.9). Catalysed by microsomal epoxide hydrolase: ephx1, 105946059.
- trans-3,4-Dihydro-3,4-dihydroxy-7,12-dimethylbenz[a]anthracene => (1aalpha,2beta,3alpha,11calpha)-1a,2,3,11c-Tetrahydro-6,11-dimethylbenzo[6,7]phenanthro[3,4-b]oxirene-2,3-diol. trans-3,4-Dihydro-3,4-dihydroxy-7,12-dimethylbenz[a]anthracene + Oxygen + NADPH + H+ <=> (1aalpha,2beta,3alpha,11calpha)-1a,2,3,11c-Tetrahydro-6,11-dimethylbenzo[6,7]phenanthro[3,4-b]oxirene-2,3-diol + H2O + NADP+ (R09418, EC 1.14.14.1). Catalysed by cytochrome P450 family 1 subfamily B1: cyp1b1.
- 4-(N-Nitrosomethylamino)-1-(3-pyridyl)-1-butanone => 4-(Methylnitrosamino)-1-(3-pyridyl)-1-butanol. 4-(N-Nitrosomethylamino)-1-(3-pyridyl)-1-butanone + NADPH + H+ <=> 4-(Methylnitrosamino)-1-(3-pyridyl)-1-butanol + NADP+ (R09420, EC 1.1.1.146, 1.1.1.184). Catalysed by carbonyl reductase 1: cbr1.3 (100145008), cbr1.2 (101735101), cbr1 (496612); corticosteroid 11-beta-dehydrogenase isozyme 1: hsd11b1l (100037875), hsd11b1l.2 (100038278), hsd11b1 (100489345).
- Links 4-(Methylnitrosamino)-1-(3-pyridyl)-1-butanol and 4-(Methylnitrosamino)-1-(3-pyridyl)-1-butanol glucuronide. 4-(Methylnitrosamino)-1-(3-pyridyl)-1-butanol + UDP-glucuronate <=> 4-(Methylnitrosamino)-1-(3-pyridyl)-1-butanol glucuronide + UDP (R09426, EC 2.4.1.17). Catalysed by glucuronosyltransferase: ugt1a6, ugt1a1, 101731695, 116406461, ugt2a1.
- Links 4-(Methylnitrosamino)-1-(3-pyridyl)-1-butanol and NNAL-N-glucuronide. 4-(Methylnitrosamino)-1-(3-pyridyl)-1-butanol + UDP-glucuronate <=> NNAL-N-glucuronide + UDP (R09427, EC 2.4.1.17). Catalysed by glucuronosyltransferase: ugt1a6, ugt1a1, 101731695, 116406461, ugt2a1.
- 7,12-Dimethylbenz[a]anthracene => 7,12-Dimethylbenz[a]anthracene 5,6-oxide. 7,12-Dimethylbenz[a]anthracene + Oxygen + NADPH + H+ <=> 7,12-Dimethylbenz[a]anthracene 5,6-oxide + H2O + NADP+ (R09442, EC 1.14.14.1). Catalysed by cytochrome P450 family 1 subfamily B1: cyp1b1.
- 7,12-Dimethylbenz[a]anthracene 5,6-oxide => trans-5,6-Dihydro-5,6-dihydroxy-7,12-dimethylbenz[a]anthracene. 7,12-Dimethylbenz[a]anthracene 5,6-oxide + H2O <=> trans-5,6-Dihydro-5,6-dihydroxy-7,12-dimethylbenz[a]anthracene (R09443, EC 3.3.2.9). Catalysed by microsomal epoxide hydrolase: ephx1, 105946059.
